MapMan bin: Protein translocation > chloroplast > outer envelope TOC translocation system
Species: Trifolium pratense
Database: MapMan bin assignment (PLAZA 5.0)
Identifier: 23.1.2
Parent bin: Protein translocation > chloroplast
Child terms with annotated genes: Protein translocation > chloroplast > outer envelope TOC translocation system > translocation channel (Toc75-III) (3); Protein translocation > chloroplast > outer envelope TOC translocation system > receptor GTPase (Toc90/120/132/159) (5); Protein translocation > chloroplast > outer envelope TOC translocation system > receptor GTPase (Toc33/Toc34) (2); Protein translocation > chloroplast > outer envelope TOC translocation system > preprotein receptor (Toc64-III) (1); Protein translocation > chloroplast > outer envelope TOC translocation system > regulatory factor (Toc12) (1); Protein translocation > chloroplast > outer envelope TOC translocation system > regulatory kinase (KOG1) (1)

Protein translocation > chloroplast > outer envelope TOC translocation system > translocation channel (Toc75-III) (3):
TPR.G6840, TPR.G23580, TPR.G28610

Protein translocation > chloroplast > outer envelope TOC translocation system > receptor GTPase (Toc90/120/132/159) (5):
- TPR.G27837
- TPR.G3197
- TPR.G38520
- TPR.G6736
- TPR.G7976

Protein translocation > chloroplast > outer envelope TOC translocation system > receptor GTPase (Toc33/Toc34) (2):
TPR.G1095, TPR.G23670

Protein translocation > chloroplast > outer envelope TOC translocation system > preprotein receptor (Toc64-III) (1):
- TPR.G1418

Protein translocation > chloroplast > outer envelope TOC translocation system > regulatory factor (Toc12) (1):
- TPR.G3351

Protein translocation > chloroplast > outer envelope TOC translocation system > regulatory kinase (KOG1) (1):
- TPR.G15671
